Chondroitin sulfate biosynthesis in Smithornis capensis

Class: Glycan metabolism. Proteins placed by automatic annotation (unreviewed entries).

Member: protein xylosyltransferase (EC 2.4.2.26). Genes: Xylt1 (SMICAP_R00335, A0A7K8QBQ6), Xylt2 (SMICAP_R13497, A0A7K8QKD7)
  L-seryl-[protein] + UDP-alpha-D-xylose = 3-O-(beta-D-xylosyl)-L-seryl-[protein] + UDP + H(+) [RHEA:50192]
